# Enzyme classification > EC_6 ligases

Organism: Panicum hallii
Source: MapMan bin assignment (PLAZA 5.0)

Enzyme classification > EC_6 ligases > EC_6.1 ligase forming carbon-oxygen bond (6):
Pahal.2G145750, Pahal.3G464400, Pahal.6G074800, Pahal.6G075000, Pahal.9G195750, Pahal.9G538100

Enzyme classification > EC_6 ligases > EC_6.2 ligase forming carbon-sulfur bond (5):
Pahal.3G106800, Pahal.4G319800, Pahal.5G205600, Pahal.5G222500, Pahal.8G210100

Identifier: 50.6
Parent bin: Enzyme classification
Child terms with annotated genes: Enzyme classification > EC_6 ligases > EC_6.1 ligase forming carbon-oxygen bond (6); Enzyme classification > EC_6 ligases > EC_6.2 ligase forming carbon-sulfur bond (5)
